Wybutosine-tRNA(Phe) biosynthesis in Colletotrichum incanum

Class: tRNA modification. Proteins placed by automatic annotation (unreviewed entries).

Member: tRNA 4-demethylwyosine synthase (AdoMet-dependent) (EC 4.1.3.44). Genes: CI238_05561 (A0A161X212)
  N(1)-methylguanosine(37) in tRNA(Phe) + pyruvate + S-adenosyl-L-methionine = 4-demethylwyosine(37) in tRNA(Phe) + 5'-deoxyadenosine + L-methionine + CO2 + H2O [RHEA:36347]
Member: tRNA(Phe) (4-demethylwyosine(37)-C(7)) aminocarboxypropyltransferase (EC 2.5.1.114). Genes: CI238_11694 (A0A162NJC0)
  4-demethylwyosine(37) in tRNA(Phe) + S-adenosyl-L-methionine = 4-demethyl-7-[(3S)-3-amino-3-carboxypropyl]wyosine(37) in tRNA(Phe) + S-methyl-5'-thioadenosine + H(+) [RHEA:36355]
Member: tRNA(Phe) [7-(3-amino-3-carboxypropyl)wyosine(37)-O]-methyltransferase (EC 2.1.1.290); tRNA(Phe) {7-[3-amino-3-(methoxycarbonyl)propyl]wyosine(37)-N}-methoxycarbonyltransferase (EC 2.3.1.231). Genes: CI238_11365 (A0A161Y2B1)
  7-[(3S)-3-amino-3-carboxypropyl]wyosine(37) in tRNA(Phe) + S-adenosyl-L-methionine = 7-[(3S)-(3-amino-3-methoxycarbonyl)propyl]wyosine(37) in tRNA(Phe) + S-adenosyl-L-homocysteine [RHEA:36903]
  7-[(3S)-(3-amino-3-methoxycarbonyl)propyl]wyosine(37) in tRNA(Phe) + S-adenosyl-L-methionine + CO2 = wybutosine(37) in tRNA(Phe) + S-adenosyl-L-homocysteine + 2 H(+) [RHEA:37119]
